# Caprolactam degradation - Xanthobacter versatilis
KEGG pathway xau00930
Organism: Xanthobacter versatilis (Prokaryotes > Bacteria > Alphaproteobacteria > Xanthobacter)
Projected from a reference pathway through KEGG orthologs, so not all of it need apply to this organism.
Class: Metabolism > Xenobiotics biodegradation and metabolism

Reactions
* epsilon-Caprolactone => 6-Hydroxyhexanoic acid. epsilon-Caprolactone + H2O <=> 6-Hydroxyhexanoic acid (R03751, EC 3.1.1.17). Catalysed by gluconolactonase: Xaut_4321.
* Adipyl-CoA => 5-Carboxy-2-pentenoyl-CoA. Adipyl-CoA + FAD <=> 5-Carboxy-2-pentenoyl-CoA + FADH2 (R06943, EC 1.3.99.-). Catalysed by acyl-CoA dehydrogenase: Xaut_0909.
* 5-Carboxy-2-pentenoyl-CoA => (3S)-3-Hydroxyadipyl-CoA. 5-Carboxy-2-pentenoyl-CoA + H2O <=> (3S)-3-Hydroxyadipyl-CoA (R06942, EC 4.2.1.17). Catalysed by enoyl-CoA hydratase: Xaut_3308.
* Cyclohexyl isocyanide => N-Cyclohexylformamide. N-Cyclohexylformamide <=> Cyclohexyl isocyanide + H2O (R05771, EC 4.2.1.103). Catalysed by cyclohexyl-isocyanide hydratase: Xaut_1973.

Compounds on the reference map, across all species
Cyclohexanone; Cyclohexylamine; Cyclohexanol; 2-Hydroxycyclohexan-1-one; N-(6-Aminohexanoyl)-6-aminohexanoate; epsilon-Caprolactone; 3-Oxoadipyl-CoA; 6-Aminohexanoate; Cyclohexylsulfamate; 6-Hydroxyhexan-6-olide; trans-1,2-Cyclohexanediol; 1,8-Diazacyclotetradecane-2,9-dione; Adipate semialdehyde; 6-Hydroxyhexanoic acid; Adipate; Cyclohexane-1,2-dione; epsilon-Caprolactam; Cyclohexane; N-Cyclohexylformamide; Cyclohexyl isocyanide; cis-1,2-Cyclohexanediol; Adipyl-CoA; 5-Carboxy-2-pentenoyl-CoA; (3S)-3-Hydroxyadipyl-CoA; [N-(6-Aminohexanoyl)]n; 6-Aminohexanoate cyclic oligomer
